A KEGG organism pathway
Organism: Subdoligranulum variabile (Prokaryotes > Bacteria > Clostridia > Subdoligranulum)
Derived from the reference map by orthology, which does not show that the pathway is active here.

Reaction sequence 1 (genes listed for only part of it):
1. 3-Phospho-D-glycerate => 3-Phosphonooxypyruvate. 3-Phospho-D-glycerate + NAD+ <=> 3-Phosphonooxypyruvate + NADH + H+ (R01513, EC 1.1.1.95). Catalysed by D-3-phosphoglycerate dehydrogenase / 2-oxoglutarate reductase: NQ490_11660.
2. 3-Phosphonooxypyruvate => O-Phospho-L-serine. O-Phospho-L-serine + 2-Oxoglutarate <=> 3-Phosphonooxypyruvate + L-Glutamate (R04173, EC 2.6.1.52). Catalysed by phosphoserine aminotransferase: serC (NQ490_11665).
3. O-Phospho-L-serine => L-Serine. Reaction R00582. No gene is listed for this step.

Reaction sequence 2 (genes listed for only part of it):
1. D-Ribulose 5-phosphate + Formaldehyde => D-arabino-Hex-3-ulose 6-phosphate. Reaction R05338. No gene is listed for this step.
2. D-arabino-Hex-3-ulose 6-phosphate => D-Fructose 6-phosphate. Reaction R05339. No gene is listed for this step.
3. D-Fructose 6-phosphate => D-Fructose 1,6-bisphosphate. ATP + D-Fructose 6-phosphate <=> ADP + D-Fructose 1,6-bisphosphate (R00756, EC 2.7.1.11). Catalysed by 6-phosphofructokinase 1: pfkA (NQ490_14470); ATP-dependent phosphofructokinase / diphosphate-dependent phosphofructokinase: NQ490_03860, NQ490_03865, NQ490_04745, NQ490_13490.
4. D-Fructose 1,6-bisphosphate <=> D-Glyceraldehyde 3-phosphate. D-Fructose 1,6-bisphosphate <=> Glycerone phosphate + D-Glyceraldehyde 3-phosphate (R01068, EC 4.1.2.13). Catalysed by fructose-bisphosphate aldolase, class II: NQ490_05465, fba (NQ490_12040).

Further reactions:
* Glycine => L-Serine. 5,10-Methylenetetrahydrofolate + Glycine + H2O <=> Tetrahydrofolate + L-Serine (R00945, EC 2.1.2.1). Catalysed by glycine hydroxymethyltransferase: NQ490_09670.
* D-Glycerate => 2-Phospho-D-glycerate. D-Glycerate + ATP <=> 2-Phospho-D-glycerate + ADP (R08572, EC 2.7.1.165). Catalysed by glycerate 2-kinase: NQ490_09620, NQ490_10060.
* Acetate <=> Acetyl phosphate. ATP + Acetate <=> ADP + Acetyl phosphate (R00315, EC 2.7.2.1). Catalysed by acetate kinase: NQ490_13465.
* Acetyl phosphate <=> Acetyl-CoA. Acetyl-CoA + Orthophosphate <=> CoA + Acetyl phosphate (R00230, EC 2.3.1.8). Catalysed by phosphate acetyltransferase: pta (NQ490_00590).
* D-Fructose 1,6-bisphosphate => D-Fructose 6-phosphate. D-Fructose 1,6-bisphosphate + H2O <=> D-Fructose 6-phosphate + Orthophosphate (R00762, EC 3.1.3.11). Catalysed by fructose-1,6-bisphosphatase III: NQ490_06450.
* L-Serine => 5,10-Methylenetetrahydromethanopterin. L-Serine + 5,6,7,8-Tetrahydromethanopterin <=> 5,10-Methylenetetrahydromethanopterin + Glycine + H2O (R09099, EC 2.1.2.1). Catalysed by glycine hydroxymethyltransferase: NQ490_09670.
* 2-Phospho-D-glycerate <=> 3-Phospho-D-glycerate (R01518, EC 5.4.2.12). Catalysed by 2,3-bisphosphoglycerate-independent phosphoglycerate mutase: gpmI (NQ490_03545).

Name of this pathway: Methane metabolism - Subdoligranulum variabile
KEGG pathway svj00680
Class: Metabolism > Energy metabolism
